Pentose phosphate pathway - Shewanella alkalitolerans
KEGG pathway shns00030
Organism: Shewanella alkalitolerans (Prokaryotes > Bacteria > other Gammaproteobacteria > Shewanella)
Projected from a reference pathway through KEGG orthologs, so not all of it need apply to this organism.
Class: Metabolism > Carbohydrate metabolism

The pentose phosphate pathway is a process of glucose turnover that produces NADPH as reducing equivalents and pentoses as essential parts of nucleotides. There are two different phases in the pathway. One is irreversible oxidative phase in which glucose-6P is converted to ribulose-5P by oxidative decarboxylation, and NADPH is generated. The other is reversible non-oxidative phase in which phosphorylated sugars are interconverted to generate xylulose-5P, ribulose-5P, and ribose-5P. Phosphoribosyl pyrophosphate (PRPP) formed from ribose-5P is an activated compound used in the biosynthesis of histidine and purine/pyrimidine nucleotides. This pathway map also shows the Entner-Doudoroff pathway where 6-P-gluconate is dehydrated and then cleaved into pyruvate and glyceraldehyde-3P.

## Pentose phosphate pathway (Pentose phosphate cycle) (module M00004, complete in this genome)
1) beta-D-Glucose 6-phosphate => D-Glucono-1,5-lactone 6-phosphate. beta-D-Glucose 6-phosphate + NADP+ <=> D-Glucono-1,5-lactone 6-phosphate + NADPH + H+ (R02736, EC 1.1.1.363, 1.1.1.49). Catalysed by glucose-6-phosphate 1-dehydrogenase: zwf (K0J45_10450). Alternatively: beta-D-Glucose 6-phosphate + NAD+ <=> D-Glucono-1,5-lactone 6-phosphate + NADH + H+ (R10907, EC 1.1.1.363). Catalysed by glucose-6-phosphate 1-dehydrogenase: zwf.
2) D-Glucono-1,5-lactone 6-phosphate => 6-Phospho-D-gluconate. D-Glucono-1,5-lactone 6-phosphate + H2O <=> 6-Phospho-D-gluconate (R02035, EC 3.1.1.31). Catalysed by 6-phosphogluconolactonase: pgl (K0J45_10445).
3) 6-Phospho-D-gluconate => D-Ribulose 5-phosphate. 6-Phospho-D-gluconate + NADP+ <=> D-Ribulose 5-phosphate + CO2 + NADPH + H+ (R01528, EC 1.1.1.44). Catalysed by 6-phosphogluconate dehydrogenase: gndA (K0J45_13180). Alternatively: 6-Phospho-D-gluconate + NAD+ <=> D-Ribulose 5-phosphate + CO2 + NADH + H+ (R10221, EC 1.1.1.343). Catalysed by 6-phosphogluconate dehydrogenase: gndA.
4) D-Ribulose 5-phosphate <=> D-Xylulose 5-phosphate (R01529, EC 5.1.3.1). Catalysed by ribulose-phosphate 3-epimerase: rpe (K0J45_01155).
5) From the product of step 3: D-Ribulose 5-phosphate <=> D-Ribose 5-phosphate. D-Ribose 5-phosphate <=> D-Ribulose 5-phosphate (R01056, EC 5.3.1.6). Catalysed by ribose 5-phosphate isomerase A: rpiA (K0J45_04205).
6) D-Ribose 5-phosphate + D-Xylulose 5-phosphate <=> Sedoheptulose 7-phosphate + D-Glyceraldehyde 3-phosphate. Sedoheptulose 7-phosphate + D-Glyceraldehyde 3-phosphate <=> D-Ribose 5-phosphate + D-Xylulose 5-phosphate (R01641, EC 2.2.1.1). Catalysed by transketolase: tkt (K0J45_03840).
7) Sedoheptulose 7-phosphate + D-Glyceraldehyde 3-phosphate <=> D-Erythrose 4-phosphate + D-Fructose 6-phosphate (R08575, EC 2.2.1.2). Catalysed by transaldolase: tal (K0J45_05440).
8) D-Erythrose 4-phosphate + D-Xylulose 5-phosphate <=> D-Fructose 6-phosphate + D-Glyceraldehyde 3-phosphate. D-Fructose 6-phosphate + D-Glyceraldehyde 3-phosphate <=> D-Erythrose 4-phosphate + D-Xylulose 5-phosphate (R01067, EC 2.2.1.1). Catalysed by transketolase: tkt.
9) D-Fructose 6-phosphate <=> alpha-D-Glucose 6-phosphate. alpha-D-Glucose 6-phosphate <=> D-Fructose 6-phosphate (R13199, EC 5.3.1.9). Catalysed by glucose-6-phosphate isomerase: pgi (K0J45_05435).
10) alpha-D-Glucose 6-phosphate <=> beta-D-Glucose 6-phosphate (R02739, EC 5.3.1.9). Catalysed by glucose-6-phosphate isomerase: pgi.

## Entner-Doudoroff pathway, glucose-6P => glyceraldehyde-3P + pyruvate (module M00008, complete in this genome)
1) beta-D-Glucose 6-phosphate => D-Glucono-1,5-lactone 6-phosphate. Reaction R02736 (zwf), as in step 1 of module M00004.
2) D-Glucono-1,5-lactone 6-phosphate => 6-Phospho-D-gluconate. Reaction R02035 (pgl), as in step 2 of module M00004.
3) 6-Phospho-D-gluconate => 2-Dehydro-3-deoxy-6-phospho-D-gluconate. 6-Phospho-D-gluconate <=> 2-Dehydro-3-deoxy-6-phospho-D-gluconate + H2O (R02036, EC 4.2.1.12). Catalysed by phosphogluconate dehydratase: edd (K0J45_10440).
4) 2-Dehydro-3-deoxy-6-phospho-D-gluconate <=> D-Glyceraldehyde 3-phosphate + Pyruvate (R05605, EC 4.1.2.14). Catalysed by 2-dehydro-3-deoxyphosphogluconate aldolase / (4S)-4-hydroxy-2-oxoglutarate aldolase: K0J45_10435.

## Further reactions
* D-Fructose 1,6-bisphosphate <=> D-Glyceraldehyde 3-phosphate. D-Fructose 1,6-bisphosphate <=> Glycerone phosphate + D-Glyceraldehyde 3-phosphate (R01068, EC 4.1.2.13). Catalysed by fructose-bisphosphate aldolase, class II: fba (K0J45_03855).
* D-Ribose 5-phosphate <=> 5-Phospho-alpha-D-ribose 1-diphosphate. ATP + D-Ribose 5-phosphate <=> AMP + 5-Phospho-alpha-D-ribose 1-diphosphate (R01049, EC 2.7.6.1). Catalysed by ribose-phosphate pyrophosphokinase: K0J45_14955.
* D-Xylulose 5-phosphate => D-Glyceraldehyde 3-phosphate. D-Xylulose 5-phosphate + Orthophosphate <=> Acetyl phosphate + D-Glyceraldehyde 3-phosphate + H2O (R01621, EC 4.1.2.9). Catalysed by xylulose-5-phosphate/fructose-6-phosphate phosphoketolase: K0J45_05450.
* D-Fructose 1,6-bisphosphate => D-Fructose 6-phosphate. D-Fructose 1,6-bisphosphate + H2O <=> D-Fructose 6-phosphate + Orthophosphate (R00762, EC 3.1.3.11). Catalysed by fructose-1,6-bisphosphatase I: K0J45_03960.
* alpha-D-Glucose 6-phosphate <=> beta-D-Fructose 6-phosphate (R02740, EC 5.3.1.9). Catalysed by glucose-6-phosphate isomerase: pgi.
* D-Gluconic acid => 2-Keto-D-gluconic acid. D-Gluconic acid + FAD <=> 2-Keto-D-gluconic acid + FADH2 (R01741, EC 1.1.99.3). Catalysed by gluconate 2-dehydrogenase gamma chain: K0J45_15345.
* D-Ribose <=> D-Ribose 5-phosphate. ATP + D-Ribose <=> ADP + D-Ribose 5-phosphate (R01051, EC 2.7.1.15). Catalysed by ribokinase: rbsK (K0J45_03550).
* alpha-D-Ribose 1-phosphate <=> D-Ribose 5-phosphate (R01057, EC 5.4.2.2, 5.4.2.7). Catalysed by phosphoglucomutase: pgm (K0J45_09820); phosphopentomutase: K0J45_14440.
* 2-Deoxy-D-ribose 1-phosphate <=> 2-Deoxy-D-ribose 5-phosphate (R02749, EC 5.4.2.7). Catalysed by phosphopentomutase: K0J45_14440.
* 2-Deoxy-D-ribose 5-phosphate <=> D-Glyceraldehyde 3-phosphate. 2-Deoxy-D-ribose 5-phosphate <=> D-Glyceraldehyde 3-phosphate + Acetaldehyde (R01066, EC 4.1.2.4). Catalysed by deoxyribose-phosphate aldolase: deoC (K0J45_14450).
* Deoxyribose <=> 2-Deoxy-D-ribose 5-phosphate. 2-Deoxy-D-ribose 5-phosphate + ADP <=> Deoxyribose + ATP (R02750, EC 2.7.1.15). Catalysed by ribokinase: rbsK.

## Compounds on the reference map, across all species
Pyruvate; D-Glucose; D-Fructose 6-phosphate; D-Ribose 5-phosphate; D-Glyceraldehyde 3-phosphate; 5-Phospho-alpha-D-ribose 1-diphosphate; D-Ribose; 3-Phospho-D-glycerate; D-Glucono-1,5-lactone; D-Ribulose 5-phosphate; 2-Dehydro-3-deoxy-D-gluconate; beta-D-Glucose; D-Xylulose 5-phosphate; D-Gluconic acid; D-Glycerate; D-Erythrose 4-phosphate; 6-Phospho-D-gluconate; D-Fructose 1,6-bisphosphate; D-Glyceraldehyde; alpha-D-Ribose 1-phosphate; 2-Phospho-D-glycerate; alpha-D-Glucose 6-phosphate; 2-Deoxy-D-ribose 1-phosphate; 2-Deoxy-D-ribose 5-phosphate; D-Ribose 1,5-bisphosphate; beta-D-Glucose 6-phosphate; D-Ribulose 1,5-bisphosphate; 6-Phospho-2-dehydro-D-gluconate; D-Glucono-1,5-lactone 6-phosphate; Deoxyribose; Sedoheptulose; 2-Amino-2-deoxy-D-gluconate; 2-Dehydro-3-deoxy-6-phospho-D-gluconate; Sedoheptulose 7-phosphate; D-arabino-Hex-3-ulose 6-phosphate; 2-Keto-D-gluconic acid; D-Glucosaminate-6-phosphate

## Modules complete in this genome
* Pentose phosphate pathway (Pentose phosphate cycle) (M00004)
* PRPP biosynthesis, ribose-5P => PRPP (M00005)
* Pentose phosphate pathway, oxidative phase, glucose-6P => ribulose-5P (M00006)
* Pentose phosphate pathway, non-oxidative phase, fructose-6P => ribose-5P (M00007)
* Entner-Doudoroff pathway, glucose-6P => glyceraldehyde-3P + pyruvate (M00008)

## Related pathways
* Glycolysis / Gluconeogenesis; Pentose and glucuronate interconversions; Galactose metabolism; Purine metabolism; Pyrimidine metabolism; Histidine metabolism; Glyoxylate and dicarboxylate metabolism; Vitamin B6 metabolism
